# Chloroalkane and chloroalkene degradation - Sutterella wadsworthensis
KEGG pathway sws00625
Organism: Sutterella wadsworthensis (Prokaryotes > Bacteria > Betaproteobacteria > Sutterella)
Projected from a reference pathway through KEGG orthologs, so not all of it need apply to this organism.
Class: Metabolism > Xenobiotics biodegradation and metabolism

Reactions
Chloroacetaldehyde => Chloroacetic acid. Chloroacetaldehyde + NAD+ + H2O <=> Chloroacetic acid + NADH + H+ (R05286, EC 1.2.1.3). Catalysed by aldehyde dehydrogenase (NAD+): I6J16_05755, I6J16_01590, I6J16_02090.
trans-3-Chloro-2-propene-1-ol => trans-3-Chloroallyl aldehyde. trans-3-Chloro-2-propene-1-ol + NAD+ <=> trans-3-Chloroallyl aldehyde + NADH + H+ (R05233, EC 1.1.1.1). Catalysed by alcohol dehydrogenase: I6J16_03270.
trans-3-Chloroallyl aldehyde => trans-3-Chloroacrylic acid. trans-3-Chloroallyl aldehyde + H2O <=> trans-3-Chloroacrylic acid + 2 H+ (R05237, EC 1.2.1.3). Catalysed by aldehyde dehydrogenase (NAD+): I6J16_05755, I6J16_01590, I6J16_02090.
cis-3-Chloro-2-propene-1-ol => cis-3-Chloroallyl aldehyde. cis-3-Chloro-2-propene-1-ol + NAD+ <=> cis-3-Chloroallyl aldehyde + NADH + H+ (R05234, EC 1.1.1.1). Catalysed by alcohol dehydrogenase: I6J16_03270.
cis-3-Chloroallyl aldehyde => cis-3-Chloroacrylic acid. cis-3-Chloroallyl aldehyde + H2O <=> cis-3-Chloroacrylic acid + 2 H+ (R05238, EC 1.2.1.3). Catalysed by aldehyde dehydrogenase (NAD+): I6J16_05755, I6J16_01590, I6J16_02090.
